Organism: Mycobacterium nonchromogenicum. Proteins placed by automatic annotation (unreviewed entries).

Sub-pathway: IMP from hypoxanthine
Step 1 of 1: hypoxanthine phosphoribosyltransferase (EC 2.4.2.8). Genes: AWC18_12220 (A0A1X1ZA88)
  IMP + diphosphate = hypoxanthine + 5-phospho-alpha-D-ribose 1-diphosphate [RHEA:17973]
  GMP + diphosphate = guanine + 5-phospho-alpha-D-ribose 1-diphosphate [RHEA:25424]

Pathway: IMP biosynthesis via salvage pathway (purine metabolism) in Mycobacterium nonchromogenicum.
